Dimethylallyl diphosphate biosynthesis in Butyrivibrio proteoclasticus

Class: Isoprenoid biosynthesis. Proteins placed by automatic annotation (unreviewed entries).

Sub-pathway: dimethylallyl diphosphate from (2E)-4-hydroxy-3-methylbutenyl diphosphate
Step 1 of 1: 4-hydroxy-3-methylbut-2-enyl diphosphate reductase (EC 1.17.7.4). Genes: ispH (SAMN04487928_10495, A0A1I5RM36)
  dimethylallyl diphosphate + 2 oxidized [2Fe-2S]-[ferredoxin] + H2O = (2E)-4-hydroxy-3-methylbut-2-enyl diphosphate + 2 reduced [2Fe-2S]-[ferredoxin] + 2 H(+) [RHEA:24825]
  isopentenyl diphosphate + 2 oxidized [2Fe-2S]-[ferredoxin] + H2O = (2E)-4-hydroxy-3-methylbut-2-enyl diphosphate + 2 reduced [2Fe-2S]-[ferredoxin] + 2 H(+) [RHEA:24488]
